Sec pathway in Tolypothrix sp. PCC 7601

Genome GCF_025677855.1 (Cyanobacteriota); 7 of 9 orthologous groups present.

- SecA, Preprotein translocase subunit SecA (COG0653): HG267_RS00075 (WP_045874608.1, 930 aa)
- SecE, Preprotein translocase subunit SecE (COG0690): HG267_RS23395 (WP_045868215.1, 73 aa)
- SecG, Protein translocase subunit SecG (COG1314): HG267_RS04010 (WP_045870343.1, 77 aa)
- SecY, Preprotein translocase subunit SecY (COG0201): HG267_RS04105 (WP_045870357.1, 437 aa)
- Srp, Signal recognition particle GTPase Srp/Ffh (COG0541): HG267_RS29185 (WP_045871173.1, 486 aa)
- FtsY, Signal recognition particle GTPase FtsY (COG0552): HG267_RS03145 (WP_045874364.1, 560 aa)
- YidC, Membrane protein insertase Oxa1/YidC/SpoIIIJ (COG0706): HG267_RS15555 (WP_045872017.1, 382 aa)
Not found in this genome: SecB (COG1952), Oxa1 (COG1422)
